MapMan bin: RNA processing > messenger ribonucleoparticle (mRNP) export > TREX/THO mRNP trafficking complex > regulatory mRNA export factor (SDE5)
Species: Chara braunii
Database: MapMan bin assignment (PLAZA 5.0)
Identifier: 16.10.1.5
Parent bin: RNA processing > messenger ribonucleoparticle (mRNP) export > TREX/THO mRNP trafficking complex

Genes assigned to this bin (2):
- CBR_g17683
- CBR_g16822
